MapMan bin: Secondary metabolism > terpenoids > carotenoid biosynthesis > carotenes > phytoene synthase (PSY)
Species: Populus trichocarpa
Database: MapMan bin assignment (PLAZA 5.0)
Identifier: 9.1.6.1.1
Parent bin: Secondary metabolism > terpenoids > carotenoid biosynthesis > carotenes

Genes assigned to this bin (7):
- LOC18097235 (phytoene synthase 2, chloroplastic-like)
- LOC18106554 (phytoene synthase 2, chloroplastic)
- LOC7457714 (phytoene synthase 2, chloroplastic)
- LOC7461370 (phytoene synthase 2, chloroplastic)
- LOC7464659 (phytoene synthase 2, chloroplastic)
- LOC7480715 (phytoene synthase 2, chloroplastic)
- Potri.004G081466
